A KEGG organism pathway
Organism: Dermatophilus congolensis (Prokaryotes > Bacteria > Actinomycetota > Dermatophilus)
Genes are placed on KEGG's reference pathway by orthology. The organism may not use every step.

## Reactions
  L-Selenocysteine => L-Alanine + Hydrogen selenide. L-Selenocysteine + Reduced acceptor <=> Hydrogen selenide + L-Alanine + Acceptor (R03599, EC 4.4.1.16). Catalysed by cysteine desulfurase / selenocysteine lyase: csd (SAMEA4475696_1774).
  Hydrogen selenide => Selenophosphoric acid. ATP + Hydrogen selenide + H2O <=> AMP + Selenophosphoric acid + Orthophosphate (R03595, EC 2.7.9.3). Catalysed by selenide, water dikinase: selD (SAMEA4475696_0184).
  L-Seryl-tRNA(Sec) + Selenophosphoric acid => L-Selenocysteinyl-tRNA(Sec). L-Seryl-tRNA(Sec) + Selenophosphoric acid <=> L-Selenocysteinyl-tRNA(Sec) + Orthophosphate (R08219, EC 2.9.1.1). Catalysed by L-seryl-tRNA(Ser) seleniumtransferase: selA (SAMEA4475696_0171).
  L-Selenocysteine => L-Selenocystathionine. O-Phosphorylhomoserine + L-Selenocysteine <=> L-Selenocystathionine + Orthophosphate (R04944, EC 2.5.1.48). Catalysed by cystathionine gamma-synthase: metB (SAMEA4475696_0532).
  L-Selenocystathionine => Selenohomocysteine. L-Selenocystathionine + H2O <=> Selenohomocysteine + Ammonia + Pyruvate (R04941, EC 4.4.1.13). Catalysed by cysteine-S-conjugate beta-lyase: patB (SAMEA4475696_0214).
  Selenohomocysteine => L-Selenomethionine. Selenohomocysteine + 5-Methyltetrahydropteroyltri-L-glutamate <=> L-Selenomethionine + Tetrahydropteroyltri-L-glutamate (R09365, EC 2.1.1.13). Catalysed by 5-methyltetrahydrofolate--homocysteine methyltransferase: metH_2 (SAMEA4475696_1722).
  L-Selenomethionine => Selenomethionyl-tRNA(Met). ATP + L-Selenomethionine + tRNA(Met) <=> AMP + Diphosphate + Selenomethionyl-tRNA(Met) (R04773, EC 6.1.1.10). Catalysed by methionyl-tRNA synthetase: metG (SAMEA4475696_2210).
  L-Selenocysteine => L-Selenocystathionine. O-Succinyl-L-homoserine + L-Selenocysteine <=> L-Selenocystathionine + Succinate (R04946, EC 2.5.1.48). Catalysed by cystathionine gamma-synthase: metB.
  Selenite => Hydrogen selenide. Hydrogen selenide + 3 NADP+ + 3 H2O <=> Selenite + 3 NADPH + 5 H+ (R03596, EC 1.8.1.9). Catalysed by thioredoxin reductase (NADPH): trxB (SAMEA4475696_0444).
  Methylselenic acid => Methaneselenol. 2 NADPH + 2 H+ + Methylselenic acid <=> 2 NADP+ + 2 H2O + Methaneselenol (R09372, EC 1.8.1.9). Catalysed by thioredoxin reductase (NADPH): trxB.

Name of this pathway: Selenocompound metabolism - Dermatophilus congolensis
KEGG pathway dco00450
Class: Metabolism > Metabolism of other amino acids
